Organism: Brassica rapa
Source: MapMan bin assignment (PLAZA 5.0)

Genes assigned to this bin (8):
BraA01t03801Z, BraA02t08861Z, BraA03t13105Z, BraA05t22103Z, BraA06t24342Z, BraA06t26640Z, BraA07t30313Z, BraA09t41496Z

MapMan bin: Phytohormone action > auxin > perception and signal transduction > transcriptional co-repressor (TPL/TPR)
Identifier: 11.2.2.3
Parent bin: Phytohormone action > auxin > perception and signal transduction
